Organism: Ostreococcus lucimarinus
Source: MapMan bin assignment (Mercator4 X4, Ensembl Plants 39)

Genes assigned to this bin (1):
- OSTLU_39093 (predicted protein)

MapMan bin: Cytoskeleton > actin and tubulin folding > Prefoldin co-chaperone complex > PFD3 component
Identifier: 20.3.2.3
Parent bin: Cytoskeleton > actin and tubulin folding > Prefoldin co-chaperone complex
